immunophilins > FKBPs
Physcomitrium patens, MapMan bin assignment (MapMan 3, cosmoss V1.6)

Identifier: 29.6.3.1
Parent bin: immunophilins > FKBPs

Genes assigned to this bin (8):
Pp1s347_30V6.1, Pp1s64_202V6.1, Pp1s364_48V6.1, Pp1s347_30V6.2, Pp1s153_184V6.1, Pp1s52_210V6.2, Pp1s143_175V6.1, Pp1s52_210V6.1
